EMBL GEMs Corynebacterium cystitidis DSM 20524: Methionine Metabolism
Organism: Corynebacterium cystitidis DSM 20524
13 reactions and 12 genes.
The model file names no subsystems; reactions are grouped by the subsystem or pathway that their identifiers have in BiGG, VMH, KEGG or MetaCyc, so a group may be only a fragment of its pathway.

1. Homoserine O trans acetylase, EC 2.3.1.31
   Acetyl-CoA + L-Homoserine <-> CoA + O Acetyl L homoserine  (cytosol)
   Genes: WP_092256159.1 or WP_092258299.1

2. O acetylhomoserine  thiol  lyase, EC 2.5.1.49
   Hydrogen sulfide + O Acetyl L homoserine -> Acetate + H+ + L-Homocysteine  (cytosol)
   Genes: WP_092257907.1

3. Adenosylhomocysteinase, EC 3.3.1.1
   S-Adenosyl-L-homocysteine + H2O <-> Adenosine + L-Homocysteine  (cytosol)
   Genes: WP_092255852.1

4. Cystathionine beta synthase, EC 4.2.1.22
   L-Homocysteine + L-Serine -> L-Cystathionine + H2O  (cytosol)

5. Cystathionine b-lyase, EC 4.4.1.8
   L-Cystathionine + H2O -> L-Homocysteine + Ammonium + Pyruvate  (cytosol)
   Genes: WP_092256156.1 or WP_092260709.1

6. Homocysteine S-methyltransferase, EC 2.1.1.10
   S-Adenosyl-L-methionine + L-Homocysteine -> S-Adenosyl-L-homocysteine + H+ + L-Methionine  (cytosol)
   Genes: WP_092260196.1

7. Cytosine 5 methyltransferase, EC 2.1.1.37
   S-Adenosyl-L-methionine + Cytosine <-> S-Adenosyl-L-homocysteine + H+ + 5-Methylcytosine  (cytosol)

8. Methionine adenosyltransferase, EC 2.5.1.6
   ATP + H2O + L-Methionine -> S-Adenosyl-L-methionine + Phosphate + Diphosphate  (cytosol)
   Genes: WP_092255199.1

9. Methionine oxidation (spontaneous)
   Hydrogen peroxide + L-Methionine -> H2O + L-Methionine Sulfoxide  (cytosol)
   Genes: none (spontaneous)

10. L-methionine-S-oxide reductase, EC 1.8.4.14
   L-Methionine Sulfoxide + Reduced thioredoxin -> H2O + L-Methionine + Oxidized thioredoxin  (cytosol)
   Genes: (WP_092258317.1 and WP_092259364.1) or (WP_092258317.1 and WP_092259769.1)

11. Methionine oxidation 2 (spontaneous)
   Hydrogen peroxide + L-Methionine -> H2O + L-methionine-R-sulfoxide  (cytosol)
   Genes: none (spontaneous)

12. L-methionine-R-sulfoxide reductase, EC 1.8.4.14
   L-methionine-R-sulfoxide + Reduced thioredoxin -> H2O + L-Methionine + Oxidized thioredoxin  (cytosol)
   Genes: WP_092255064.1

13. Methionine synthase, EC 2.1.1.13
   5-Methyltetrahydrofolate + L-Homocysteine -> H+ + L-Methionine + 5,6,7,8-Tetrahydrofolate  (cytosol)

Genes: WP_092255852.1, WP_092257907.1, WP_092256156.1, WP_092260709.1, WP_092260196.1, WP_092256159.1, WP_092258299.1, WP_092255199.1, WP_092258317.1, WP_092259364.1, WP_092259769.1, WP_092255064.1